Teichoic acid biosynthesis - Paraclostridium bifermentans
KEGG pathway pbif00552
Organism: Paraclostridium bifermentans (Prokaryotes > Bacteria > Clostridia > Paraclostridium)
Derived from the reference map by orthology, which does not show that the pathway is active here.
Only part of this genome's gene assignments is listed here.
Class: Metabolism > Glycan biosynthesis and metabolism

Teichoic acids (TAs) are a class of cell surface glycopolymers found in the cell wall of Gram-positive bacteria. They are anionic polymers consisting of glycerol phosphate (GroP) or ribitol phosphate (RboP) repeat units linked by phosphodiester bonds. There are two types of teichoic acids: wall teichoic acid (WTA), which is attached to peptidoglycan by a disaccharide linkage unit, and lipoteichoic acid (LTA), which is attached to the plasma membrane by the Glc-DAG anchor. The repat units of both WTA and LTA may further be modified by glycosyl residues and/or D-alanine esters, generating structural variations.

## Reactions
  di-trans,poly-cis-Undecaprenyl diphosphate => di-trans,poly-cis-Undecaprenyl phosphate. di-trans,poly-cis-Undecaprenyl diphosphate + H2O <=> di-trans,poly-cis-Undecaprenyl phosphate + Orthophosphate (R05627, EC 3.6.1.27). Catalysed by undecaprenyl-diphosphatase: KXZ80_04455.
  D-Alanine + (DAG)1 (Glc)2 (GlcNAc)1 (Gro)2 (*)1 (P)2 => (Ala)1 (DAG)1 (Glc)2 (GlcNAc)1 (Gro)2 (*)1 (P)2. ATP + D-Alanine + G13185 <=> AMP + Diphosphate + G13186 (R12812, EC 6.1.1.13). Catalysed by D-alanine--poly(phosphoribitol) ligase subunit 1: KXZ80_04165; membrane protein involved in D-alanine export: dltB (KXZ80_04170); D-alanine transfer protein: dltD (KXZ80_04160); D-alanine--poly(phosphoribitol) ligase subunit 2: dltC (KXZ80_04175).
  D-Alanine + (DAG)1 (Gal)2 (Glc)1 (Gro)2 (*)1 (P)2 => (Ala)1 (DAG)1 (Gal)2 (Glc)1 (Gro)2 (*)1 (P)2. ATP + D-Alanine + G13192 <=> AMP + Diphosphate + G13193 (R12904, EC 6.1.1.13). Catalysed by D-alanine--poly(phosphoribitol) ligase subunit 1: KXZ80_04165; membrane protein involved in D-alanine export: dltB; D-alanine transfer protein: dltD; D-alanine--poly(phosphoribitol) ligase subunit 2: dltC.
  N-Acetyl-alpha-D-glucosaminyl-diphospho-ditrans,octacis-undecaprenol + UDP-N-acetyl-D-mannosamine => N-Acetyl-beta-D-mannosaminyl-(1->4)-N-acetyl-alpha-D-glucosaminyl-diphospho-ditrans,octacis-undecaprenol. UDP-N-acetyl-D-mannosamine + N-Acetyl-alpha-D-glucosaminyl-diphospho-ditrans,octacis-undecaprenol <=> N-Acetyl-beta-D-mannosaminyl-(1->4)-N-acetyl-alpha-D-glucosaminyl-diphospho-ditrans,octacis-undecaprenol + UDP (R06129, EC 2.4.1.187). Catalysed by N-acetylglucosaminyldiphosphoundecaprenol N-acetyl-beta-D-mannosaminyltransferase: KXZ80_13450.
  D-Alanine + alpha-Glycosylated WTA => (Ala)1 (Glc)1 (GlcNAc)1 (Gro)2 (ManNAc)1 (*)1 (P)2 (PP-Und)1. ATP + D-Alanine + alpha-Glycosylated WTA <=> AMP + Diphosphate + G13180 (R12863, EC 6.1.1.13). Catalysed by D-alanine--poly(phosphoribitol) ligase subunit 1: KXZ80_04165; membrane protein involved in D-alanine export: dltB; D-alanine transfer protein: dltD; D-alanine--poly(phosphoribitol) ligase subunit 2: dltC.
  D-Alanine + beta-Glycosylated WTA => (Ala)1 (Glc)1 (GlcNAc)1 (Gro)1 (ManNAc)1 (Rib-ol)2 (*)1 (P)3 (PP-Und)1. ATP + D-Alanine + beta-Glycosylated WTA <=> AMP + Diphosphate + G13171 (R12867, EC 6.1.1.13). Catalysed by D-alanine--poly(phosphoribitol) ligase subunit 1: KXZ80_04165; membrane protein involved in D-alanine export: dltB; D-alanine transfer protein: dltD; D-alanine--poly(phosphoribitol) ligase subunit 2: dltC.
  D-Alanine + alpha-O-GlcNAcylated WTA => (Ala)1 (GlcNAc)2 (Gro)2 (ManNAc)1 (Rib-ol)1 (*)1 (P)3 (PP-Und)1. ATP + D-Alanine + alpha-O-GlcNAcylated WTA <=> AMP + Diphosphate + G13175 (R12871, EC 6.1.1.13). Catalysed by D-alanine--poly(phosphoribitol) ligase subunit 1: KXZ80_04165; membrane protein involved in D-alanine export: dltB; D-alanine transfer protein: dltD; D-alanine--poly(phosphoribitol) ligase subunit 2: dltC.
  D-Alanine + beta-O-GlcNAcylated WTA => (Ala)1 (GlcNAc)2 (Gro)2 (ManNAc)1 (Rib-ol)1 (*)1 (P)3 (PP-Und)1. ATP + D-Alanine + beta-O-GlcNAcylated WTA <=> AMP + Diphosphate + G13177 (R12873, EC 6.1.1.13). Catalysed by D-alanine--poly(phosphoribitol) ligase subunit 1: KXZ80_04165; membrane protein involved in D-alanine export: dltB; D-alanine transfer protein: dltD; D-alanine--poly(phosphoribitol) ligase subunit 2: dltC.
  D-Alanine + (GlcNAc)2 (Gro)2 (ManNAc)1 (Rib-ol)1 (*)1 (P)3 (PP-Und)1 => (Ala)1 (GlcNAc)2 (Gro)2 (ManNAc)1 (Rib-ol)1 (*)1 (P)3 (PP-Und)1. ATP + D-Alanine + G13178 <=> AMP + Diphosphate + G13179 (R12875, EC 6.1.1.13). Catalysed by D-alanine--poly(phosphoribitol) ligase subunit 1: KXZ80_04165; membrane protein involved in D-alanine export: dltB; D-alanine transfer protein: dltD; D-alanine--poly(phosphoribitol) ligase subunit 2: dltC.
  UDP-2-acetamido-4-dehydro-2,6-dideoxyglucose => UDP-AATGal. UDP-2-acetamido-4-dehydro-2,6-dideoxyglucose + L-Glutamate <=> UDP-AATGal + 2-Oxoglutarate (R12906, EC 2.6.1.-). Catalysed by UDP-4-amino-4,6-dideoxy-N-acetyl-beta-L-altrosamine / UDP-2-acetamido-4-dehydro-2,6-dideoxyglucose transaminase: KXZ80_12095.
  UDP-D-glucose + 1,2-Diacyl-sn-glycerol => beta-Glc-DAG. UDP-D-glucose + 1,2-Diacyl-sn-glycerol <=> UDP + beta-Glc-DAG (R12898, EC 2.4.1.315). Catalysed by processive 1,2-diacylglycerol beta-glucosyltransferase: KXZ80_00125, KXZ80_11540.
  UDP-D-glucose + beta-Glc-DAG => Glc2-DAG. UDP-D-glucose + beta-Glc-DAG <=> UDP + Glc2-DAG (R12899, EC 2.4.1.315). Catalysed by processive 1,2-diacylglycerol beta-glucosyltransferase: KXZ80_00125, KXZ80_11540.

## Other genes on the map
  KXZ80_03995: LCP family protein [K01005; EC 2.7.8.-]
